Organism: Microterricola gilva. Proteins placed by automatic annotation (unreviewed entries).

Sub-pathway: FAD from FMN
Step 1 of 1: FAD synthase (EC 2.7.7.2); riboflavin kinase (EC 2.7.1.26). Genes: EV379_0964 (A0A4Q8AKU3)
  FMN + ATP + H(+) = FAD + diphosphate [RHEA:17237]
  riboflavin + ATP = FMN + ADP + H(+) [RHEA:14357]

Pathway: FAD biosynthesis (cofactor biosynthesis) in Microterricola gilva.
